Organism: Dacryopinax primogenitus. Proteins placed by automatic annotation (unreviewed entries).

Sub-pathway: (S)-allantoin from urate
Step 1 of 3: factor independent urate hydroxylase (EC 1.7.3.3). Genes: DACRYDRAFT_62965 (M5G7Q2)
  urate + O2 + H2O = 5-hydroxyisourate + H2O2 [RHEA:21368]

Pathway: urate degradation (purine metabolism) in Dacryopinax primogenitus.
